Protein lipoylation via exogenous pathway in Gracilibacillus boraciitolerans JCM 21714

Class: Protein modification. Proteins placed by automatic annotation (unreviewed entries).

Sub-pathway: protein N(6)-(lipoyl)lysine from lipoate
Step 1 of 2: lipoate--protein ligase (EC 6.3.1.20). Genes: JCM21714_2750 (W4VLD9)
  L-lysyl-[lipoyl-carrier protein] + (R)-lipoate + ATP = N(6)-[(R)-lipoyl]-L-lysyl-[lipoyl-carrier protein] + AMP + diphosphate + H(+) [RHEA:49288]

Not placed at a step:
Other members. Genes: JCM21714_2751 (W4VLK0)
